A pathway in Mus musculus.

Interactions (the order is not curated; it follows the arrows of the diagram):
1. PUFA => Free PUFA (catalysed by PLA2)
2. Free PUFA => Lipid droplets
3. Free PUFA => Oxylipin (catalysed by Alox5, Ptgs2)
4. Lipid droplets => Free PUFA
5. Oxylipin stimulates Slco2a1
6. Slco2a1 stimulates Hras
7. Hras stimulates Trp53 [nucleus]
8. Trp53 [nucleus] drives transcription or translation of Ptgs2 [nucleus]
9. Trp53 [nucleus] drives transcription or translation of Cdkn1a [nucleus]
10. Ptgs2 [nucleus] stimulates [Oxylipin biosynthesis]
11. Cdkn1a [nucleus] stimulates [Cell cycle arrest]

Genes and proteins (20): Hras, Pla2g3, Ptgs2, Cdkn1a, Slco2a1, Alox5, Trp53, Pla2g2d, Pla2g4a, Pla2g4c, Pla2g4d, Pla2g4e, Pla2g4f, Pla2g5, Pla2g6, Pla2g7, Pla2g10, Pla2g12a, Pla2g12b, Pla2g1b

Metabolites: PUFA, Oxylipin, Free PUFA

This is the pathway: Lipid metabolism in senescent cells
Organism: Mus musculus. WikiPathways WP5149.
This pathway was inferred from Homo sapiens pathway WP5149.gpml (WP5149_r134714) with a 100.0% conversion rate.
Classified as: cellular senescence pathway; lipid metabolic pathway

Description of the affected lipid metabolism in senecent cells.

Linked pathways: Cell cycle arrest; Oxylipin biosynthesis
Diagram labels: Plasma membrane; SASP Senescence-associated secretory phenotype; Subset PLA2 isozymes; Cytosol
References:
- Wiley CD et al. (2021) The metabolic roots of senescence: mechanisms and opportunities for intervention. Nat Metab. PMID 34663974